# Cellular respiration > oxidative phosphorylation > cytochrome c > CCM cytochrome c maturation system (system I) > apocytochrome-heme assembly complex

Organism: Cucumis sativus
Source: MapMan bin assignment (MapMan store resource 536)

Cellular respiration > oxidative phosphorylation > cytochrome c > CCM cytochrome c maturation system (system I) > apocytochrome-heme assembly complex > component CcmFc (1):
- yp_004849321.1

Cellular respiration > oxidative phosphorylation > cytochrome c > CCM cytochrome c maturation system (system I) > apocytochrome-heme assembly complex > component CcmFn (2):
- yp_004849326.1
- csav3_ung210090

Cellular respiration > oxidative phosphorylation > cytochrome c > CCM cytochrome c maturation system (system I) > apocytochrome-heme assembly complex > component CcmH (1):
- csav3_3g005910

Identifier: 2.4.4.2.3
Parent bin: Cellular respiration > oxidative phosphorylation > cytochrome c > CCM cytochrome c maturation system (system I)
Child terms with annotated genes: Cellular respiration > oxidative phosphorylation > cytochrome c > CCM cytochrome c maturation system (system I) > apocytochrome-heme assembly complex > component CcmFc (1); Cellular respiration > oxidative phosphorylation > cytochrome c > CCM cytochrome c maturation system (system I) > apocytochrome-heme assembly complex > component CcmFn (2); Cellular respiration > oxidative phosphorylation > cytochrome c > CCM cytochrome c maturation system (system I) > apocytochrome-heme assembly complex > component CcmH (1)
